alpha-Linolenic acid metabolism - Herbaspirillum rubrisubalbicans
KEGG pathway hrb00592
Organism: Herbaspirillum rubrisubalbicans (Prokaryotes > Bacteria > Betaproteobacteria > Herbaspirillum)
Genes are placed on KEGG's reference pathway by orthology. The organism may not use every step.
Class: Metabolism > Lipid metabolism

Reactions
3-Oxo-OPC8-CoA => OPC6-CoA. OPC6-CoA + Acetyl-CoA <=> CoA + 3-Oxo-OPC8-CoA (R07891, EC 2.3.1.16). Catalysed by acetyl-CoA acyltransferase: phbA (Hrubri_0240).
3-Oxo-OPC6-CoA => OPC4-CoA. OPC4-CoA + Acetyl-CoA <=> CoA + 3-Oxo-OPC6-CoA (R07895, EC 2.3.1.16). Catalysed by acetyl-CoA acyltransferase: phbA.
3-Oxo-OPC4-CoA => (+)-7-Isojasmonic acid CoA. (+)-7-Isojasmonic acid CoA + Acetyl-CoA <=> CoA + 3-Oxo-OPC4-CoA (R07899, EC 2.3.1.16). Catalysed by acetyl-CoA acyltransferase: phbA.
